C5-Branched dibasic acid metabolism - Naumovozyma dairenensis
KEGG pathway ndi00660
Organism: Naumovozyma dairenensis (Eukaryotes > Fungi > Ascomycetes > Saccharomycetes)
The steps and any description are KEGG's general ones. This genome's genes are matched to them by orthology.
Class: Metabolism > Carbohydrate metabolism

[Reactions]
D-erythro-3-Methylmalate <=> 2-Oxobutanoate. 2-Oxobutanoate + CO2 + NADH + H+ <=> D-erythro-3-Methylmalate + NAD+ (R00994, EC 1.1.1.85). Catalysed by 3-isopropylmalate dehydrogenase: NDAI0G04230 (NDAI_0G04230).
Pyruvate => (S)-2-Acetolactate. (S)-2-Acetolactate + CO2 <=> 2 Pyruvate (R00226, EC 2.2.1.6). Catalysed by acetolactate synthase I/II/III large subunit: NDAI0E02050 (NDAI_0E02050), NDAI0H02380 (NDAI_0H02380); acetolactate synthase I/III small subunit: NDAI0G04170 (NDAI_0G04170).
